Organism: Solemya velesiana gill symbiont. Proteins placed by automatic annotation (unreviewed entries).

Member. Genes: BOW51_10310 (A0A1T2KSM0)
  C-terminal L-cysteinyl-[HypE protein] + carbamoyl phosphate + ATP + H2O = C-terminal S-carboxamide-L-cysteinyl-[HypE protein] + AMP + phosphate + diphosphate + H(+) [RHEA:55636]

Pathway: [NiFe] hydrogenase maturation (protein modification) in Solemya velesiana gill symbiont.
